UMP biosynthesis via salvage pathway in Borborobacter arsenicus

Class: Pyrimidine metabolism. Proteins placed by automatic annotation (unreviewed entries).

Sub-pathway: UMP from uracil
Step 1 of 1: uracil phosphoribosyltransferase (EC 2.4.2.9). Genes: upp (EET67_07660, A0A432V8M2)
  UMP + diphosphate = 5-phospho-alpha-D-ribose 1-diphosphate + uracil [RHEA:13017]
